Polyisoprenoid biosynthesis

Organism: Ananas comosus
Source: Plant Reactome R-ACO-1119367; GO: isoprenoid biosynthetic process (GO:0008299)

Inferred computationally, by protein orthology, from the curated rice pathway; names of forms and residue numbers follow that pathway's proteins.

Part of: Secondary metabolism

Steps (the source gives no order):

1. isopentenyl-diphosphate delta-isomerase
Reaction: IPPP -> DMAPP
Location: plastid stroma
Enzyme or catalyst: LOC109722818, isopentenyl-diphosphate delta-isomerase activity (EC 5.3.3.2)
Where:
  IPPP = isopentenyl diphosphate(3-)
  DMAPP = prenyl diphosphate
Follows, from another pathway: 1-hydroxy-2-methyl-2-(E)-butenyl 4-diphosphate+NAD(P)H+H+->delta3-isopentenyl-PP+NAD(P)++H2O (in Methylerythritol phosphate pathway)

2. a trans-polyisoprenyln-PP+delta3-isopentenyl-PP->a trans-polyisoprenyln-PP+diphosphate
Reaction: a trans-polyisoprenyln-PP + IPPP -> a trans-polyisoprenyln-PP + PPi
Location: plastid stroma
Enzyme or catalyst: LOC109717263, transferase activity, transferring alkyl or aryl (other than methyl) groups (EC 2.5, 2.5.1)

3. di-trans,poly-cis-decaprenylcistransferase
Reaction: a cis,trans-polyisoprenyln-PP + IPPP -> a cis,trans-polyisoprenyln-PP + PPi
Location: plastid stroma
Enzyme or catalyst: Homologues of dehydrodolichyl diphosphate synthase (LOC_OS07G41680.1), transferase activity, transferring alkyl or aryl (other than methyl) groups (EC 2.5, 2.5.1)
Where:
  Homologues of dehydrodolichyl diphosphate synthase (LOC_OS07G41680.1) = any of LOC109712232, Aco023228.1.path1

Genes (4): Aco023228.1.path1, LOC109712232, LOC109717263, LOC109722818